Path2Models BMID000000141973: Cysteine and methionine metabolism
Organism: Rickettsia parkeri (strain Portsmouth)
7 reactions and 4 genes.
The model assigns no subsystems; reactions are grouped by the KEGG pathway of their KEGG reaction, so a group may be only a fragment of its pathway. Arrows are two-way because the pipeline did not curate directions.

1. ATP:L-aspartate 4-phosphotransferase (MNXR861_i), EC 2.7.2.4
   ATP + L-aspartate(1-) <-> 4-phosphonato-L-aspartic acid(2-) + ADP  (intracellular)
   Genes: MC1_06470

2. L-Aspartate-4-semialdehyde:NADP+ oxidoreductase (phosphorylating) (MNXR832_i), EC 1.2.1.11
   H(+) + 4-phosphonato-L-aspartic acid(2-) + NADPH <-> L-aspartate 4-semialdehyde + NADP(+) + phosphate  (intracellular)
   Genes: MC1_02405

3. S-Adenosyl-L-methionine:DNA (cytosine-5-)-methyltransferase (MNXR59724_i), EC 2.1.1.37
   H(+) + a DNA 5-methylcytosine + S-adenosyl-L-homocysteine <-> DNA-Cytosines + S-adenosyl-L-methionine  (intracellular)
   Genes: MC1_00420

4. L-cysteate:2-oxoglutarate aminotransferase (MNXR31786_i), EC 2.6.1.1
   2-oxoglutarate + L-cysteate(1-) <-> 3-sulfonatopyruvate(2-) + L-glutamate  (intracellular)
   Genes: MC1_00690

5. 3-sulfino-L-alanine:2-oxoglutarate aminotransferase (MNXR54915_i), EC 2.6.1.-, 2.6.1.1
   2-oxoglutarate + 3-sulfino-L-alanine <-> 3-sulfinyl-pyruvate + L-glutamate  (intracellular)
   Genes: MC1_00690

6. L-Cysteine:2-oxoglutarate aminotransferase (MNXR30967_i), EC 2.6.1.1, 2.6.1.3
   2-oxoglutarate + L-cysteine zwitterion <-> 3-mercaptopyruvate + L-glutamate  (intracellular)
   Genes: MC1_00690

7. L-cysteine:2-oxoglutarate aminotransferase (MNXR1357_i), EC 2.6.1.1
   2-oxoglutarate + L-cysteine zwitterion <-> 3-mercaptopyruvate + glutamate(1-)  (intracellular)
   Genes: MC1_00690